Pathway: Two-component system - Bilophila wadsworthia
KEGG pathway bws02020
Organism: Bilophila wadsworthia (Prokaryotes > Bacteria > Thermodesulfobacteriota > Bilophila)
The steps and any description are KEGG's general ones. This genome's genes are matched to them by orthology.
Only part of this genome's gene assignments is listed here.
Class: Environmental Information Processing > Signal transduction

Genes
WCP94_004172: Cytochrome d ubiquinol oxidase subunit I [K00425; EC 7.1.1.7]
WCP94_004173: Cytochrome d ubiquinol oxidase subunit II [K00426; EC 7.1.1.7]
WCP94_004269: Chromosomal replication initiator protein DnaA [K02313]
WCP94_003604: Uptake [NiFe] hydrogenase, small subunit HyaA [K06282; EC 1.12.99.6]
WCP94_002870: oxalate/formate antiporter (OxlT-2) [K08177]
WCP94_000743: cAMP-binding proteins - catabolite gene activator and regulatory subunit of cAMP-dependent protein kinases [K10914]
WCP94_000599: TRAP-type C4-dicarboxylate transport system, periplasmic component [K11688]
WCP94_002410: TRAP-type C4-dicarboxylate transport system, periplasmic component [K11688]
WCP94_002424: TRAP-type C4-dicarboxylate transport system, periplasmic component, clustered with pyruvate formate-lyase [K11688]
WCP94_004504: TRAP-type C4-dicarboxylate transport system, periplasmic component [K11688]
WCP94_000540: TRAP-type C4-dicarboxylate transport system, small permease component [K11689]
WCP94_003052: TRAP-T family transporter, periplasmic ligand binding protein, DctQ [K11689]
WCP94_000954: TRAP-type C4-dicarboxylate transport system, large permease component [K11690]
